# Arginine and proline metabolism - Saprospira grandis
KEGG pathway sgn00330
Organism: Saprospira grandis (Prokaryotes > Bacteria > Bacteroidota > Saprospira)
Derived from the reference map by orthology, which does not show that the pathway is active here.
Class: Metabolism > Amino acid metabolism

[Proline metabolism (module M00972, complete in this genome)]
Step 1: L-Ornithine <=> L-Glutamate 5-semialdehyde. L-Ornithine + 2-Oxoglutarate <=> L-Glutamate 5-semialdehyde + L-Glutamate (R00667, EC 2.6.1.13). Catalysed by ornithine--oxo-acid transaminase: rocD (SGRA_4029).
Step 2: L-Glutamate 5-semialdehyde <=> (S)-1-Pyrroline-5-carboxylate. L-Glutamate 5-semialdehyde <=> (S)-1-Pyrroline-5-carboxylate + H2O (R03314). Non-enzymatic.
Step 3: (S)-1-Pyrroline-5-carboxylate <=> L-Proline. L-Proline + NAD+ <=> (S)-1-Pyrroline-5-carboxylate + NADH + H+ (R01248, EC 1.5.1.2). Catalysed by pyrroline-5-carboxylate reductase: proC (SGRA_0020). Alternatively: L-Proline + NADP+ <=> (S)-1-Pyrroline-5-carboxylate + NADPH + H+ (R01251, EC 1.5.1.2). Catalysed by pyrroline-5-carboxylate reductase: proC.
Step 4: L-Proline => (S)-1-Pyrroline-5-carboxylate. L-Proline + Quinone <=> (S)-1-Pyrroline-5-carboxylate + Hydroquinone (R01253, EC 1.5.5.2). Catalysed by proline dehydrogenase: SGRA_1937.

[Polyamine biosynthesis, arginine => agmatine => putrescine => spermidine (module M00133, partly present)]
Step 1: L-Arginine => Agmatine. L-Arginine <=> Agmatine + CO2 (R00566, EC 4.1.1.19). Catalysed by arginine decarboxylase: speA (SGRA_0999).
Step 2: Agmatine => Putrescine. Agmatine + H2O <=> Putrescine + Urea (R01157, EC 3.5.3.11). Catalysed by agmatinase: speB (SGRA_1425).
Step 3: New starting compound: S-Adenosyl-L-methionine => S-Adenosylmethioninamine. Reaction R00178. No gene is listed for this step.
Step 4: S-Adenosylmethioninamine + Putrescine => Spermidine. S-Adenosylmethioninamine + Putrescine <=> 5'-Methylthioadenosine + Spermidine (R01920, EC 2.5.1.16). Catalysed by spermidine synthase: speE (SGRA_0328), speE (SGRA_3857).

[Further reactions]
- N4-Acetylaminobutanal => 4-Acetamidobutanoate. N4-Acetylaminobutanal + NAD+ + H2O <=> 4-Acetamidobutanoate + NADH + H+ (R05050, EC 1.2.1.3). Catalysed by aldehyde dehydrogenase (NAD+): SGRA_2632.
- L-Glutamate 5-semialdehyde => L-Glutamate. L-Glutamate 5-semialdehyde + NADP+ + H2O <=> L-Glutamate + NADPH + H+ (R13148, EC 1.2.1.88). Catalysed by 1-pyrroline-5-carboxylate dehydrogenase: SGRA_3525.
- L-Arginine => L-Ornithine. L-Arginine + H2O <=> L-Ornithine + Urea (R00551, EC 3.5.3.1). Catalysed by arginase: rocF (SGRA_4020).
- 4-Aminobutyraldehyde => 4-Aminobutanoate. 4-Aminobutyraldehyde + NADP+ + H2O <=> 4-Aminobutanoate + NADPH + H+ (R01986, EC 1.2.1.3). Catalysed by aldehyde dehydrogenase (NAD+): SGRA_2632.
- 4-Aminobutyraldehyde => 4-Aminobutanoate. 4-Aminobutyraldehyde + NAD+ + H2O <=> 4-Aminobutanoate + NADH + H+ (R02549, EC 1.2.1.3). Catalysed by aldehyde dehydrogenase (NAD+): SGRA_2632.
- Creatinine => N-Methylhydantoin. Creatinine + H2O <=> N-Methylhydantoin + Ammonia (R02922, EC 3.5.4.21). Catalysed by cytosine/creatinine deaminase: SGRA_3321.
- L-Glutamate 5-semialdehyde => L-Glutamate. L-Glutamate 5-semialdehyde + NAD+ + H2O <=> L-Glutamate + NADH + H+ (R00245, EC 1.2.1.88). Catalysed by 1-pyrroline-5-carboxylate dehydrogenase: SGRA_3525.
- (S)-1-Pyrroline-5-carboxylate => L-Glutamate. (S)-1-Pyrroline-5-carboxylate + NAD+ + 2 H2O <=> L-Glutamate + NADH + H+ (R00707, EC 1.2.1.88). Catalysed by 1-pyrroline-5-carboxylate dehydrogenase: SGRA_3525.
- L-1-Pyrroline-3-hydroxy-5-carboxylate => Hydroxyproline. Hydroxyproline + NAD+ <=> L-1-Pyrroline-3-hydroxy-5-carboxylate + NADH + H+ (R03291, EC 1.5.1.2). Catalysed by pyrroline-5-carboxylate reductase: proC.
- L-1-Pyrroline-3-hydroxy-5-carboxylate => Hydroxyproline. Hydroxyproline + NADP+ <=> L-1-Pyrroline-3-hydroxy-5-carboxylate + NADPH + H+ (R03293, EC 1.5.1.2). Catalysed by pyrroline-5-carboxylate reductase: proC.
- L-4-Hydroxyglutamate semialdehyde => L-erythro-4-Hydroxyglutamate. L-erythro-4-Hydroxyglutamate + NADH + H+ <=> L-4-Hydroxyglutamate semialdehyde + NAD+ + H2O (R05051, EC 1.2.1.88). Catalysed by 1-pyrroline-5-carboxylate dehydrogenase: SGRA_3525.
- L-erythro-4-Hydroxyglutamate => (4R)-4-Hydroxy-2-oxoglutarate. L-erythro-4-Hydroxyglutamate + 2-Oxoglutarate <=> (4R)-4-Hydroxy-2-oxoglutarate + L-Glutamate (R05052, EC 2.6.1.1). Catalysed by aspartate aminotransferase: SGRA_0550, aspB (SGRA_3771).
- L-1-Pyrroline-3-hydroxy-5-carboxylate => L-erythro-4-Hydroxyglutamate. L-1-Pyrroline-3-hydroxy-5-carboxylate + NAD+ + 2 H2O <=> L-erythro-4-Hydroxyglutamate + NADH + H+ (R04444, EC 1.2.1.88). Catalysed by 1-pyrroline-5-carboxylate dehydrogenase: SGRA_3525.
- L-1-Pyrroline-3-hydroxy-5-carboxylate => L-erythro-4-Hydroxyglutamate. L-1-Pyrroline-3-hydroxy-5-carboxylate + NADP+ + 2 H2O <=> L-erythro-4-Hydroxyglutamate + NADPH + H+ (R04445, EC 1.2.1.88). Catalysed by 1-pyrroline-5-carboxylate dehydrogenase: SGRA_3525.

[Modules complete in this genome]
- Proline degradation, proline => glutamate (M00970)
- Proline metabolism (M00972)
